Cationic antimicrobial peptide (CAMP) resistance - Sphingomonas sabuli
KEGG pathway ssau01503
Organism: Sphingomonas sabuli (Prokaryotes > Bacteria > Alphaproteobacteria > Sphingomonas)
Derived from the reference map by orthology, which does not show that the pathway is active here.
Only part of this genome's gene assignments is listed here.
Class: Human Diseases > Drug resistance: antimicrobial

Genes
H8M03_11420: TolC family outer membrane protein [K12340]
